Organism: Homo sapiens
Evidence: text mining, prediction, high-throughput screens or automatic expansion of pathway diagrams; not curated as such by hand

Text-mined or predicted regulation:
- Transcription factors without a cited paper, each regulates transcription of [this gene product]: CEBPA, CTCF, EGR1, HNF4A, MITF, RUNX1 [PAZAR, DoRothEA confidence D]

Target: EPHX4
Identifier: Q8IUS5
Protein name: Epoxide hydrolase 4